D3ZN59
Organism: Rattus norvegicus (translated from human by orthology)
Evidence: text mining, prediction, high-throughput screens or automatic expansion of pathway diagrams; not curated as such by hand
Identifier: D3ZN59

Text-mined or predicted regulation:
1. Prkcb (Protein kinase C beta type) acts on D3ZN59 [NetworKIN; PMID 17570479]
2. D3ZN59 induces transcription of D3ZN59 [ExTRI; PMID 7873532]
3. Transcription factors without a cited paper, each regulates transcription of D3ZN59: A0A8I5ZY95 [RegNetwork, TRED, DoRothEA confidence D]; Egr1, Ets1, Fos, Foxa1, Foxp1, Gata3, Prdm14, Tfap2c [PAZAR, DoRothEA confidence D]; Foxm1 [ARACNe-GTEx, ReMap, DoRothEA confidence C]; Kmt2a, Rara, Sox9 [ReMap, DoRothEA confidence D]; Nfya, Nfyb, Taf1 [ENCODE-proximal]; Zfp263 [HOCOMOCO, JASPAR, PAZAR, DoRothEA confidence C]